Mycolic acid biosynthesis in Phycicoccus duodecadis

Class: Lipid metabolism. Proteins placed by automatic annotation (unreviewed entries).

Member: enoyl-[acyl-carrier-protein] reductase (NADH) (EC 1.3.1.9). Genes: ATL31_0073 (A0A2N3YEL3)
  a 2,3-saturated acyl-[ACP] + NAD(+) = a (2E)-enoyl-[ACP] + NADH + H(+) [RHEA:10240]
